# Cytoskeleton organisation > microtubular network > microtubule Tubulin heterodimer formation > gamma-Tubulin Ring Complex (gamma-TuRC) > component GCP6

Organism: Tripterygium wilfordii
Source: MapMan bin assignment (PLAZA 5.0)

Genes assigned to this bin (1):
- TWI60G0836

Identifier: 20.1.2.1.6
Parent bin: Cytoskeleton organisation > microtubular network > microtubule Tubulin heterodimer formation > gamma-Tubulin Ring Complex (gamma-TuRC)
